Cationic antimicrobial peptide (CAMP) resistance - Cedecea davisae
KEGG pathway cdav01503
Organism: Cedecea davisae (Prokaryotes > Bacteria > Enterobacteria > Cedecea)
The steps and any description are KEGG's general ones. This genome's genes are matched to them by orthology.
Only part of this genome's gene assignments is listed here.
Class: Human Diseases > Drug resistance: antimicrobial

Cationic antimicrobial peptides (CAMPs) play an important role in host defense against microbial infection and are key components of the innate immune response. These are found among all classes of life ranging from prokaryotes to humans. In addition to the natural peptides, thousands of synthetic variants have been produced. CAMPs weaken the integrity of the bacterial inner and outer membranes and subsequently kill bacterial cells. On the other hand, bacteria have developed a number of mechanisms against CAMPs. These resistance mechanisms include decreased affinity to CAMPs by substitution of anionic cell surface constituents with cationic molecules; biosynthesis and crosslinking of cell envelope components; external trapping mechanisms that bind or neutralize the CAMPs by direct secretion of proteins, or the release of CAMPs binding molecules from the host cell surface; membrane efflux pumps; and production of peptidases.

[Interactions and regulation (reference wiring, genes placed by orthology)]
- phoP induces expression of arnB and arnC.
- pmrA induces expression of arnB and arnC.
- lpxA activates KDO2-lipid A.
- marA induces expression of tolC.

[Genes]
- lpxA (ACG1VR_18905): UDP-N-acetylglucosamine acyltransferase [K00677; EC 2.3.1.129]
- amiC (ACG1VR_03770): N-acetylmuramoyl-L-alanine amidase [K01448; EC 3.5.1.28]
- amiA (ACG1VR_06180): N-acetylmuramoyl-L-alanine amidase [K01448; EC 3.5.1.28]
- amiB (ACG1VR_20675): N-acetylmuramoyl-L-alanine amidase [K01448; EC 3.5.1.28]
- ACG1VR_18390: MBOAT family O-acyltransferase [K03739]
- degP (ACG1VR_18990): serine protease Do [K04771; EC 3.4.21.107]
- phoP (ACG1VR_14340): two-component system, OmpR family, response regulator PhoP [K07660]
- pmrA (ACG1VR_02180): two-component system, OmpR family, response regulator BasR [K07771]
- arnB (ACG1VR_12950): UDP-4-amino-4-deoxy-L-arabinose-oxoglutarate aminotransferase [K07806; EC 2.6.1.87]
- arnC (ACG1VR_12945): undecaprenyl-phosphate 4-deoxy-4-formamido-L-arabinose transferase [K10012; EC 2.4.2.53]
- tolC (ACG1VR_02825): outer membrane protein [K12340]
- marA (ACG1VR_11430): AraC family transcriptional regulator, mar-sox-rob regulon activator [K13632]
- sapA (ACG1VR_10840): cationic peptide transport system substrate-binding protein [K19226]
- sapC (ACG1VR_10830): cationic peptide transport system permease protein [K19228]
